Organism: Paroceanicella profunda. Proteins placed by automatic annotation (unreviewed entries).

Sub-pathway: dimethylallyl diphosphate from (2E)-4-hydroxy-3-methylbutenyl diphosphate
Step 1 of 1: 4-hydroxy-3-methylbut-2-enyl diphosphate reductase (EC 1.17.7.4). Genes: ispH (FDP22_10520, A0A5B8FXY6)
  isopentenyl diphosphate + 2 oxidized [2Fe-2S]-[ferredoxin] + H2O = (2E)-4-hydroxy-3-methylbut-2-enyl diphosphate + 2 reduced [2Fe-2S]-[ferredoxin] + 2 H(+) [RHEA:24488]
  dimethylallyl diphosphate + 2 oxidized [2Fe-2S]-[ferredoxin] + H2O = (2E)-4-hydroxy-3-methylbut-2-enyl diphosphate + 2 reduced [2Fe-2S]-[ferredoxin] + 2 H(+) [RHEA:24825]

Sub-pathway: dimethylallyl diphosphate from isopentenyl diphosphate
Step 1 of 1: isopentenyl-diphosphate Delta-isomerase (EC 5.3.3.2). Genes: idi (FDP22_06170, A0A5B8FSS2)
  isopentenyl diphosphate = dimethylallyl diphosphate [RHEA:23284]

Pathway: dimethylallyl diphosphate biosynthesis (isoprenoid biosynthesis) in Paroceanicella profunda.
